Gluconeogenesis in Thermovibrio guaymasensis

Class: Carbohydrate biosynthesis. Proteins placed by automatic annotation (unreviewed entries).

Member: pyruvate, water dikinase (EC 2.7.9.2). Genes: C7457_0776 (A0A420W9E4)
  pyruvate + ATP + H2O = phosphoenolpyruvate + AMP + phosphate + 2 H(+) [RHEA:11364]
Member: triose-phosphate isomerase (EC 5.3.1.1). Genes: tpiA (C7457_0493, A0A420W8H9)
  D-glyceraldehyde 3-phosphate = dihydroxyacetone phosphate [RHEA:18585]
